One subsystem of EMBL GEMs Renibacterium salmoninarum ATCC 33209, a genome-scale metabolic model of Renibacterium salmoninarum ATCC 33209: 3 reactions and 2 genes.
The model file names no subsystems; reactions are grouped by the subsystem or pathway that their identifiers have in BiGG, VMH, KEGG or MetaCyc, so a group may be only a fragment of its pathway.

- 4-Hydroxyphenylacetate [extracellular space] <=> 4-Hydroxyphenylacetate [periplasm]. 4-hydroxyphenylacetate transport via diffusion (extracellular to periplasm), encoded by WP_012246211.1 or WP_012246753.1.
- Octadecanoate (n-C18:0) [extracellular space] => Octadecanoate (n-C18:0) [periplasm]. Octadecanoate transport via facilitated irreversible diffusion (extracellular to periplasm), no gene assigned.
- Tetradecenoate (n-C14:1) [extracellular space] => Tetradecenoate (n-C14:1) [periplasm]. Tetradecenoate transport via facilitated irreversible diffusion (extracellular to periplasm), no gene assigned.

Subsystem: Transport, Outer Membrane